Organism: Vanilla planifolia
Source: MapMan bin assignment (PLAZA 5.0)

Genes assigned to this bin (2):
- HPP92_008321
- HPP92_008318

MapMan bin: Cell cycle organisation > cytokinesis > phragmoplast microtubule organization > Kinesin-12-regulating protein kinase (TIO)
Identifier: 13.4.3.2
Parent bin: Cell cycle organisation > cytokinesis > phragmoplast microtubule organization
